Zymoseptoria_brevis_gca_000966595.ASM96659v1-M-810.5470989025537 (icakin/zt-temperature-prothioconazole): Porphyrin and chlorophyll metabolism
Organism: Zymoseptoria brevis
12 reactions and 11 genes.
The model file names no subsystems; reactions are grouped by the subsystem or pathway that their identifiers have in BiGG, VMH, KEGG or MetaCyc, so a group may be only a fragment of its pathway.

1. protoporphyrinogen-IX:oxygen oxidoreductase (1.3.3.4)
   3 dioxygen + protoporphyrinogen(2-) -> 3 hydrogen peroxide + protoporphyrin(2-)  (mitochondrion)
   Genes: KJY01376

2. protoheme ferro-lyase (protoporphyrin-forming) (4.99.1.1)
   iron(2+) + protoporphyrin(2-) -> 2 H+ + ferroheme b  (mitochondrion)
   Genes: KJY00056

3. Cytochrome c apocytochrome-c-lyase (4.4.1.17)
   ferroheme b <-> ferrocytochrome c  (mitochondrion)
   Genes: KJX93614

4. 5-aminolevulinate hydro-lyase (adding 5-aminolevulinate and cyclizing porphobilinogen-forming) (4.2.1.24
   2 5-amino-4-oxopentanoate + H+ -> 2 water + porphobilinogen(1-)  (cytosol)
   Genes: KJX99924

5. porphobilinogen:(4-[2-carboxyethyl]-3-[carboxymethyl]pyrrol-2-yl)methyltransferase (hydrolysing) (2.5.1.61)
   water + 4 porphobilinogen(1-) -> hydroxymethylbilane + 4 ammonium  (cytosol)
   Genes: KJY00789

6. Hydroxymethylbilane hydro-lyase(cyclizing) (4.2.1.75)
   hydroxymethylbilane -> water + uroporphyrinogen III(8-)  (cytosol)
   Genes: KJY02342

7. S-adenosyl-L-methionine:uroporphyrin-III C-methyltransferase (2.1.1.107)
   2 S-adenosyl-L-methionine zwitterion + uroporphyrinogen III(8-) -> 2 S-adenosyl-L-homocysteine zwitterion + dihydrosirohydrochlorin + 4 H+  (cytosol)
   Genes: KJX93423

8. S-Adenosyl-L-methionine:uroporphyrin-III C-methyltransferase (1.3.1.76)
   dihydrosirohydrochlorin + NAD(1-) -> H+ + NADH(2-) + sirohydrochlorin(8-)  (cytosol)
   Genes: KJX98259

9. S-Adenosyl-L-methionine:uroporphyrin-III C-methyltransferase (4.99.1.4)
   iron(2+) + sirohydrochlorin(8-) -> 2 H+ + siroheme(8-)  (cytosol)
   Genes: KJX98259

10. Uroporphyrinogen-III carboxy-lyase (4.1.1.37)
   4 H+ + uroporphyrinogen III(8-) -> 4 carbon dioxide + coproporphyrinogen III(4-)  (cytosol)
   Genes: KJY02196

11. Coproporphyrinogen:oxygen oxidoreductase(decarboxylating) (1.3.3.3)
   coproporphyrinogen III(4-) + 2 H+ + dioxygen -> 2 carbon dioxide + 2 water + protoporphyrinogen(2-)  (cytosol)
   Genes: KJX96973

12. L-glutamate:tRNA(Glu) ligase (AMP-forming) (6.1.1.17|6.1.1.24)
   ATP(4-) + L-glutamate + tRNA(Glu) -> AMP(2-) + Glu-tRNA(Glu) + diphosphate(3-)  (cytosol)
   Genes: KJX99612

Genes: KJX98259, KJX96973, KJY01376, KJX93423, KJY00789, KJY02196, KJX99924, KJY02342, KJX93614, KJY00056, KJX99612